# Nitrogen metabolism - Amycolatopsis mongoliensis
KEGG pathway amog00910
Organism: Amycolatopsis mongoliensis (Prokaryotes > Bacteria > Actinomycetota > Amycolatopsis)
The steps and any description are KEGG's general ones. This genome's genes are matched to them by orthology.
Class: Metabolism > Energy metabolism

Dissimilatory nitrate reduction, nitrate => ammonia (module M00530, complete in this genome)
(1) Nitrate => Nitrite. Nitrite + Acceptor + H2O <=> Nitrate + Reduced acceptor (R00798, EC 1.7.99.-). Catalysed by assimilatory nitrate reductase electron transfer subunit: QRX60_05700; nitrate reductase / nitrite oxidoreductase, alpha subunit: QRX60_03615, QRX60_28695; nitrate reductase / nitrite oxidoreductase, beta subunit: narH (QRX60_03610), narH (QRX60_28700); assimilatory nitrate reductase catalytic subunit: QRX60_05705; nitrate reductase gamma subunit: narI (QRX60_03600), narI (QRX60_28710). Alternatively: Nitrate + Hydroquinone <=> Nitrite + Quinone + H2O (R09497, EC 1.7.5.1). Catalysed by nitrate reductase / nitrite oxidoreductase, alpha subunit: QRX60_03615, QRX60_28695; nitrate reductase / nitrite oxidoreductase, beta subunit: narH; nitrate reductase gamma subunit: narI.
(2) Nitrite => Ammonia. Ammonia + 3 NAD+ + 2 H2O <=> Nitrite + 3 NADH + 3 H+ (R00787, EC 1.7.1.15). Catalysed by nitrite reductase (NADH) large subunit: nirB (QRX60_05690); nitrite reductase (NADH) small subunit: nirD (QRX60_05685).

Denitrification, nitrate => nitrogen (module M00529, partly present)
(1) Nitrate <=> Nitrite. Reaction R00798 (QRX60_05700, QRX60_03615, QRX60_28695, narH, QRX60_05705, narI), as in step 1 of module M00530.
(2) Nitrite => Nitric oxide. Nitric oxide + H2O + Ferricytochrome c <=> Nitrite + Ferrocytochrome c + H+ (R00783, EC 1.7.2.1). Catalysed by nitrite reductase (NO-forming): QRX60_28680. Alternatively: Nitric oxide + H2O + Oxidized azurin <=> Nitrite + Reduced azurin + H+ (R00785, EC 1.7.2.1). Catalysed by nitrite reductase (NO-forming): QRX60_28680.
(3) Nitric oxide => Nitrous oxide. Reaction R00294. No gene is listed for this step.
(4) Nitrous oxide => Nitrogen. Reaction R02804. No gene is listed for this step.

Further reactions
* Carbamoyl phosphate => Carbamate. ATP + Carbamate <=> ADP + Carbamoyl phosphate (R01395, EC 2.7.2.2). Catalysed by carbamate kinase: QRX60_41610.
* Ammonia => L-Glutamine. ATP + L-Glutamate + Ammonia <=> ADP + Orthophosphate + L-Glutamine (R00253, EC 6.3.1.2). Catalysed by glutamine synthetase: QRX60_01670, glnA (QRX60_05115), glnA (QRX60_05175), QRX60_25220, QRX60_26725, QRX60_27250.
* L-Glutamate <=> Ammonia. L-Glutamate + NAD+ + H2O <=> 2-Oxoglutarate + Ammonia + NADH + H+ (R00243, EC 1.4.1.2, 1.4.1.3). Catalysed by glutamate dehydrogenase (NAD(P)+): QRX60_04380, QRX60_38840; glutamate dehydrogenase: QRX60_50885.
* L-Glutamate <=> Ammonia. L-Glutamate + NADP+ + H2O <=> 2-Oxoglutarate + Ammonia + NADPH + H+ (R00248, EC 1.4.1.13, 1.4.1.3). Catalysed by glutamate dehydrogenase (NAD(P)+): QRX60_04380, QRX60_38840; glutamate synthase (NADPH) large chain: gltB (QRX60_23815), gltB (QRX60_25250); glutamate synthase (NADPH) small chain: QRX60_23810, QRX60_25255.
* L-Glutamine => L-Glutamate. 2 L-Glutamate + NADP+ <=> L-Glutamine + 2-Oxoglutarate + NADPH + H+ (R00114, EC 1.4.1.13). Catalysed by glutamate synthase (NADPH) large chain: gltB; glutamate synthase (NADPH) small chain: QRX60_23810, QRX60_25255.
* CO2 => HCO3-. HCO3- + H+ <=> CO2 + H2O (R10092, EC 4.2.1.1). Catalysed by carbonic anhydrase: QRX60_14870, QRX60_24830, QRX60_24835, QRX60_37185, QRX60_45140.
* 2-Nitropropane => Nitrite. Ethylnitronate + Oxygen + Reduced FMN <=> Acetaldehyde + Nitrite + FMN + H2O (R00025, EC 1.13.12.16). Catalysed by nitronate monooxygenase: QRX60_50055.

Other genes on the map
* QRX60_03590: MFS transporter [K02575]
* QRX60_05695: nitrate/nitrite transporter [K02575]
* QRX60_28685: MFS transporter [K02575]

Modules complete in this genome
* Dissimilatory nitrate reduction, nitrate => ammonia (M00530)
